Phenazine biosynthesis - Streptomyces rochei
KEGG pathway srj00405
Organism: Streptomyces rochei (Prokaryotes > Bacteria > Actinomycetota > Streptomyces)
Projected from a reference pathway through KEGG orthologs, so not all of it need apply to this organism.
Class: Metabolism > Biosynthesis of other secondary metabolites

[Reactions]
Chorismate => 2-Amino-2-deoxyisochorismate. 2-Amino-2-deoxyisochorismate + L-Glutamate <=> Chorismate + L-Glutamine (R08956, EC 2.6.1.86). Catalysed by 2-amino-4-deoxychorismate synthase: SRO_5342.
Chorismate => Anthranilate. Chorismate + L-Glutamine <=> Anthranilate + Pyruvate + L-Glutamate (R00986, EC 4.1.3.27). Catalysed by anthranilate synthase component I: SRO_5423.
